Quorum sensing - Nitrosococcus wardiae
KEGG pathway nwr02024
Organism: Nitrosococcus wardiae (Prokaryotes > Bacteria > other Gammaproteobacteria > Nitrosococcus)
Projected from a reference pathway through KEGG orthologs, so not all of it need apply to this organism.
Class: Cellular Processes > Cellular community - prokaryotes

Quorum sensing (QS) is a regulatory system that allows bacteria to share information about cell density and adjust gene expression accordingly. All QS bacteria produce and release chemical signal molecules called autoinducers (AIs) that increase in concentration as a function of cell density. The most commonly studied AIs belong to one of the following three categories: acylated homoserine lactones, also referred to as AI-1, used by Gram-negative bacteria; peptide signals, used by Gram-positive bacteria; and AI-2, used by both Gram-negative and Gram-positive bacteria. QS can be divided into at least 4 steps: production of AIs by the bacterial cell; release of AIs, either actively or passively, into the surrounding environment; recognition of AIs by specific receptors; and leading to changes in gene regulation once they exceed a threshold concentration. The processes controlled by QS include virulence, competence, conjugation, antibiotic production, motility, sporulation, and biofilm formation.

Interactions and regulation (reference wiring, genes placed by orthology):
- E3U44_08480 [glrK] activates E3U44_08490 [glrR] by phosphorylation.
- crp/E3U44_06730 [crp]/E3U44_02225 [crp] induces expression of E3U44_08690 [zur].

Genes:
- hfq (E3U44_03070): RNA chaperone Hfq [K03666]
- E3U44_00875: anthranilate synthase component I [K01657; EC 4.1.3.27]
- E3U44_00880: aminodeoxychorismate/anthranilate synthase component II [K01658; EC 4.1.3.27]
- E3U44_02645: glycosyltransferase family 2 protein [K12990; EC 2.4.1.-]
- E3U44_10240: 3-deoxy-7-phosphoheptulonate synthase [K01626; EC 2.5.1.54]
- E3U44_08480: HAMP domain-containing histidine kinase [K07711; EC 2.7.13.3]
- E3U44_08490: response regulator [K07715]
- E3U44_09605: long-chain fatty acid--CoA ligase [K01897; EC 6.2.1.3]
- E3U44_13320: hypothetical protein [K01897; EC 6.2.1.3]
- E3U44_06730: Crp/Fnr family transcriptional regulator [K10914]
- crp (E3U44_18875): cAMP-activated global transcriptional regulator CRP [K10914]
- E3U44_02225: cyclic nucleotide-binding domain-containing protein [K10914]
- E3U44_08690: transcriptional repressor [K09823]
- ribD (E3U44_11350): bifunctional diaminohydroxyphosphoribosylaminopyrimidine deaminase/5-amino-6-(5-phosphoribosylamino)uracil reductase RibD [K11752; EC 3.5.4.26, 1.1.1.193]
- E3U44_14800: RibD family protein [K11752; EC 3.5.4.26, 1.1.1.193]
- E3U44_00155: efflux transporter outer membrane subunit [K18139]
- E3U44_05170: ABC transporter substrate-binding protein [K02035]
- E3U44_13200: ABC transporter substrate-binding protein [K02035]
- E3U44_00360: peptide ABC transporter substrate-binding protein [K02035]
- E3U44_11465: ABC transporter permease [K02033]
- E3U44_00135: ABC transporter permease [K02033]
- E3U44_05165: ABC transporter permease [K02033]
- E3U44_11470: ABC transporter permease [K02034]
- E3U44_00130: ABC transporter permease subunit [K02034]
- E3U44_05160: ABC transporter permease [K02034]
- E3U44_00120: ABC transporter ATP-binding protein [K02031, K02032]
- yidC (E3U44_04120): membrane protein insertase YidC [K03217]
- E3U44_19000: hypothetical protein [K14645; EC 3.4.21.-]
- E3U44_19090: hypothetical protein [K14645; EC 3.4.21.-]
- E3U44_00040: hypothetical protein [K14645; EC 3.4.21.-]
- secE (E3U44_09100): preprotein translocase subunit SecE [K03073]
- secG (E3U44_02935): preprotein translocase subunit SecG [K03075]
- secY (E3U44_09265): preprotein translocase subunit SecY [K03076]
- yajC (E3U44_09005): preprotein translocase subunit YajC [K03210]
- yajC (E3U44_18845): preprotein translocase subunit YajC [K03210]
- secA (E3U44_01975): preprotein translocase subunit SecA [K03070; EC 7.4.2.8]
- ftsY (E3U44_08360): signal recognition particle-docking protein FtsY [K03110]
- secB (E3U44_03985): protein-export chaperone SecB [K03071]
- E3U44_18475: signal recognition particle protein [K03106; EC 3.6.5.4]

Compounds on the reference map, across all species:
Oxygen; Orthophosphate; Sulfate; Succinate semialdehyde; 4-Aminobutanoate; L-Noradrenaline; L-Adrenaline; L-Fucose; N-Butyryl-L-homoserine lactone; N-(3-Oxooctanoyl)homoserine lactone; N-Heptanoylhomoserine lactone; N-(3-Hydroxy-7-cis-tetradecenoyl)homoserine lactone; 2-Heptyl-3-hydroxy-quinolone; AI-2; 3',5'-Cyclic diGMP; CAI-1; N-Acyl-L-homoserine lactone; cis-11-Methyl-2-dodecenoic acid; 2-Heptyl-4(1H)-quinolone; N-(4-Coumaroyl)-L-homoserine lactone; (4S)-4-Hydroxy-5-phosphooxypentane-2,3-dione; N-(3-Hydroxybutanoyl)-L-homoserine lactone; N-Hexanoyl-L-homoserine lactone; N-(3-Oxohexanoyl)-L-homoserine lactone; N-Octanoyl-L-homoserine lactone; N-3-Hydroxyoctanoyl-L-homoserine lactone; N-3-Oxo-dodecanoyl-L-homoserine lactone; cis-2-Dodecenoic acid; AIP-1; CSP; CSP; Blp; SHP2; SHP3; cCF10; iCF10; cAD1; iAD1; ComX pheromone; PhrA pentapeptide; PhrC pentapeptide; PhrE pentapeptide; PhrF pentapeptide; PhrG pentapeptide; PhrH pentapeptide; PhrK pentapeptide; NprX peptide; PapR peptide; AIP-2; AIP-3; AIP-4; AgrD peptide; AgrD1 peptide; GBAP; R-THMF

Related pathways:
- Flagellar assembly
